Ribosome biogenesis in eukaryotes - Pseudomonas graminis
KEGG pathway pgg03008
Organism: Pseudomonas graminis (Prokaryotes > Bacteria > other Gammaproteobacteria > Pseudomonas)
The steps and any description are KEGG's general ones. This genome's genes are matched to them by orthology.
Class: Genetic Information Processing > Translation

Ribosomes are the cellular factories responsible for making proteins. In eukaryotes, ribosome biogenesis involves the production and correct assembly of four rRNAs and about 80 ribosomal proteins. It requires hundreds of factors not present in the mature particle. In the absence of these proteins, ribosome biogenesis is stalled and cell growth is terminated even under optimal growth conditions. The primary pre-rRNA transcript is assembled into the 90S pre-ribosome, which contains both 40S and 60S assembly factors. Within this complex, the pre-rRNA is cleaved. pre-60S ribosomes are subjected to several sequential processing steps in the nucleoplasm involving numerous assembly intermediates before it is exported to the cytoplasm and matured into the 60S ribosomal subunit. The pre-40S ribosome is matured to the small ribosomal subunit in the cytoplasm by cleavage.

Genes:
* FX982_00424: Ribonuclease 3 [K03685; EC 3.1.26.3]
* FX982_02013: Oligoribonuclease [K13288; EC 3.1.-.-]
* FX982_02132: hypothetical protein [K07178; EC 2.7.11.1]
